Tetrahydrofolate biosynthesis in Pseudarthrobacter chlorophenolicus A6

Class: Cofactor biosynthesis. Proteins placed by automatic annotation (unreviewed entries).

Sub-pathway: 2-amino-4-hydroxy-6-hydroxymethyl-7,8-dihydropteridine diphosphate from 7,8-dihydroneopterin triphosphate
Step 3 of 4: dihydroneopterin aldolase (EC 4.1.2.25). Genes: Achl_0317 (B8H9T3)
  7,8-dihydroneopterin = 6-hydroxymethyl-7,8-dihydropterin + glycolaldehyde [RHEA:10540]
Step 4 of 4: 2-amino-4-hydroxy-6-hydroxymethyldihydropteridine diphosphokinase (EC 2.7.6.3). Genes: Achl_0318 (B8H9T4)
  6-hydroxymethyl-7,8-dihydropterin + ATP = (7,8-dihydropterin-6-yl)methyl diphosphate + AMP + H(+) [RHEA:11412]

Sub-pathway: 7,8-dihydrofolate from 2-amino-4-hydroxy-6-hydroxymethyl-7,8-dihydropteridine diphosphate and 4-aminobenzoate
Step 1 of 2: dihydropteroate synthase (EC 2.5.1.15). Genes: Achl_0316 (B8H9T2)
  (7,8-dihydropterin-6-yl)methyl diphosphate + 4-aminobenzoate = 7,8-dihydropteroate + diphosphate [RHEA:19949]

Sub-pathway: 5,6,7,8-tetrahydrofolate from 7,8-dihydrofolate
Step 1 of 1: dihydrofolate reductase (EC 1.5.1.3). Genes: Achl_2731 (B8HD50), Achl_3945 (B8HHJ9)
  (6S)-5,6,7,8-tetrahydrofolate + NADP(+) = 7,8-dihydrofolate + NADPH + H(+) [RHEA:15009]
